Organism: Populus trichocarpa
Source: PlantGSEA

Genes (2):
- Potri.017G047800
- Potri.017G045100

Set: KEGG_SOLUTE_CARRIER_FAMILY_25_(MITOCHONDRIAL_DICARBOXYLATE_TRANSPORTER),_MEMBER_10
solute carrier family 25 (mitochondrial dicarboxylate transporter), member 10
